Organism: Streptomyces radiopugnans. Proteins placed by automatic annotation (unreviewed entries).

Sub-pathway: glycine from L-serine
Step 1 of 1: glycine hydroxymethyltransferase (EC 2.1.2.1). Genes: glyA (SAMN05216481_102196, A0A1H9B5B3), glyA (SAMN05216481_11325, A0A1H9I6A2)
  (6R)-5,10-methylene-5,6,7,8-tetrahydrofolate + glycine + H2O = (6S)-5,6,7,8-tetrahydrofolate + L-serine [RHEA:15481]

Pathway: glycine biosynthesis (amino-acid biosynthesis) in Streptomyces radiopugnans.
